A KEGG organism pathway
Organism: Melissococcus plutonius ATCC 35311 (Prokaryotes > Bacteria > Bacilli > Melissococcus)
The steps and any description are KEGG's general ones. This genome's genes are matched to them by orthology.

## Reaction sequence 1
1. L-Aspartate => Iminoaspartate. L-Aspartate + Oxygen <=> Iminoaspartate + Hydrogen peroxide (R00481, EC 1.4.3.16). Catalysed by L-aspartate oxidase: MPTP_0899.
2. Iminoaspartate => Quinolinate. Quinolinate + 2 H2O + Orthophosphate <=> Iminoaspartate + Glycerone phosphate (R04292, EC 2.5.1.72). Catalysed by quinolinate synthase: MPTP_0902.
3. Quinolinate => Nicotinate D-ribonucleotide. Nicotinate D-ribonucleotide + Diphosphate + CO2 <=> Quinolinate + 5-Phospho-alpha-D-ribose 1-diphosphate (R03348, EC 2.4.2.19). Catalysed by nicotinate-nucleotide pyrophosphorylase (carboxylating): MPTP_0901.
4. Nicotinate D-ribonucleotide <=> Deamino-NAD+. ATP + Nicotinate D-ribonucleotide <=> Diphosphate + Deamino-NAD+ (R03005, EC 2.7.7.18). Catalysed by nicotinate-nucleotide adenylyltransferase: MPTP_0583.
5. Deamino-NAD+ => NAD+. ATP + Deamino-NAD+ + Ammonia <=> AMP + Diphosphate + NAD+ (R00189, EC 6.3.1.5). Catalysed by NAD+ synthase: MPTP_1580.

## Further reactions
  Nicotinate D-ribonucleotide <=> Nicotinate. Nicotinate D-ribonucleotide + Diphosphate + ADP + Orthophosphate <=> Nicotinate + 5-Phospho-alpha-D-ribose 1-diphosphate + ATP + H2O + H+ (R01724, EC 6.3.4.21). Catalysed by nicotinate phosphoribosyltransferase: MPTP_1581.
  Nicotinate D-ribonucleoside <=> Nicotinate. Nicotinate D-ribonucleoside + Orthophosphate <=> Nicotinate + alpha-D-Ribose 1-phosphate + H+ (R02295, EC 2.4.2.1). Catalysed by purine-nucleoside phosphorylase: MPTP_0233; purine-nucleoside phosphorylase: MPTP_0234.
  Nicotinamide D-ribonucleotide <=> NAD+. ATP + Nicotinamide D-ribonucleotide <=> Diphosphate + NAD+ (R00137, EC 2.7.7.18). Catalysed by nicotinate-nucleotide adenylyltransferase: MPTP_0583.
  NAD+ => NADP+. ATP + NAD+ <=> ADP + NADP+ (R00104, EC 2.7.1.23). Catalysed by NAD+ kinase: MPTP_0740.
  Nicotinamide-beta-riboside <=> Nicotinamide. Nicotinamide-beta-riboside + Orthophosphate <=> Nicotinamide + alpha-D-Ribose 1-phosphate (R02294, EC 2.4.2.1). Catalysed by purine-nucleoside phosphorylase: MPTP_0233; purine-nucleoside phosphorylase: MPTP_0234.

Name of this pathway: Nicotinate and nicotinamide metabolism - Melissococcus plutonius ATCC 35311
KEGG pathway mps00760
Class: Metabolism > Metabolism of cofactors and vitamins

## Modules complete in this genome
  NAD biosynthesis, aspartate => quinolinate => NAD (M00115)
